Organism: Mycobacterium kyorinense. Proteins placed by automatic annotation (unreviewed entries).

Sub-pathway: 7,8-dihydroneopterin triphosphate from GTP
Step 1 of 1: GTP cyclohydrolase I (EC 3.5.4.16). Genes: folE (AWC14_22400, A0A1X1YDG1)
  GTP + H2O = 7,8-dihydroneopterin 3'-triphosphate + formate + H(+) [RHEA:17473]

Pathway: 7,8-dihydroneopterin triphosphate biosynthesis (cofactor biosynthesis) in Mycobacterium kyorinense.
